MapMan bin: Vesicle trafficking > multi-pathway trafficking regulation > vesicle tethering > RAB-GTPase membrane association > RAB-GTPase geranylgeranyltransferase (RGT) complex
Species: Zea mays
Database: MapMan bin assignment (MapMan store resource 537)
Identifier: 22.5.2.4.1
Parent bin: Vesicle trafficking > multi-pathway trafficking regulation > vesicle tethering > RAB-GTPase membrane association
Child terms with annotated genes: Vesicle trafficking > multi-pathway trafficking regulation > vesicle tethering > RAB-GTPase membrane association > RAB-GTPase geranylgeranyltransferase (RGT) complex > subunit alpha (2); Vesicle trafficking > multi-pathway trafficking regulation > vesicle tethering > RAB-GTPase membrane association > RAB-GTPase geranylgeranyltransferase (RGT) complex > subunit beta (1); Vesicle trafficking > multi-pathway trafficking regulation > vesicle tethering > RAB-GTPase membrane association > RAB-GTPase geranylgeranyltransferase (RGT) complex > accessory subunit (2)

Vesicle trafficking > multi-pathway trafficking regulation > vesicle tethering > RAB-GTPase membrane association > RAB-GTPase geranylgeranyltransferase (RGT) complex > subunit alpha (2):
- LOC100285137 (rab geranylgeranyl transferase like protein)
- LOC100501641 (Geranylgeranyl transferase type-2 subunit alpha 1)

Vesicle trafficking > multi-pathway trafficking regulation > vesicle tethering > RAB-GTPase membrane association > RAB-GTPase geranylgeranyltransferase (RGT) complex > subunit beta (1):
- LOC100193289 (uncharacterized LOC100193289)

Vesicle trafficking > multi-pathway trafficking regulation > vesicle tethering > RAB-GTPase membrane association > RAB-GTPase geranylgeranyltransferase (RGT) complex > accessory subunit (2):
- LOC103636694 (rab escort protein 1)
- LOC103650005 (rab escort protein 1)
